Tetracycline biosynthesis - Streptomyces lavendulae subsp. lavendulae
KEGG pathway slx00253
Organism: Streptomyces lavendulae subsp. lavendulae (Prokaryotes > Bacteria > Actinomycetota > Streptomyces)
Genes are placed on KEGG's reference pathway by orthology. The organism may not use every step.
Class: Metabolism > Metabolism of terpenoids and polyketides

Tetracyclines are aromatic polyketide antibiotics produced by Streptomyces species via type II polyketide synthases (PKSs). Tetracyclines contain a linear tetracyclic skeleton, which is formed from a malonamate starter unit and malonyl-CoA extender units through a common polyketide pathway. This diagram shows biosynthesis of naturally occurring tetracyclines (tetracycline, oxytetracycline and chlortetracycline) via a common intermediate anhydrotetracycline.

## Reactions
Malonyl-CoA + Malonamoyl-[acyl-carrier protein] => 18-Carbamoyl-3,5,7,9,11,13,15,17-octaoxooctadecanoyl-[acp]. Malonamoyl-[acyl-carrier protein] + 8 Malonyl-CoA <=> 18-Carbamoyl-3,5,7,9,11,13,15,17-octaoxooctadecanoyl-[acp] + 8 CO2 + 8 CoA (R11516, EC 2.3.1.260). Catalysed by minimal PKS ketosynthase (KS/KS alpha): SLAV_40245, SLAV_40510; minimal PKS chain-length factor (CLF/KS beta): SLAV_40240, SLAV_40515; minimal PKS acyl carrier protein: SLAV_40235, SLAV_40285.
18-Carbamoyl-3,5,7,9,11,13,15,17-octaoxooctadecanoyl-[acp] => C-9 Reduced nonaketamide. 18-Carbamoyl-3,5,7,9,11,13,15,17-octaoxooctadecanoyl-[acp] + NADPH + H+ <=> C-9 Reduced nonaketamide + NADP+ (R06642, EC 1.1.1.-). Catalysed by ketoreductase: actIII2 (SLAV_40230), actIII3 (SLAV_40505).

## Modules complete in this genome
Type II polyketide backbone biosynthesis, acyl-CoA + malonyl-CoA => polyketide (M00778)
